L-histidine biosynthesis in Lampropedia puyangensis

Class: Amino-acid biosynthesis. Proteins placed by automatic annotation (unreviewed entries).

Sub-pathway: L-histidine from 5-phospho-alpha-D-ribose 1-diphosphate
Step 1 of 9: ATP phosphoribosyltransferase (EC 2.4.2.17). Genes: hisG (E9531_02240, A0A4S8FCQ8)
  1-(5-phospho-beta-D-ribosyl)-ATP + diphosphate = 5-phospho-alpha-D-ribose 1-diphosphate + ATP [RHEA:18473]
Step 2 of 9: phosphoribosyl-ATP diphosphatase (EC 3.6.1.31). Genes: hisE (E9531_12780, A0A4S8EWC7)
  1-(5-phospho-beta-D-ribosyl)-ATP + H2O = 1-(5-phospho-beta-D-ribosyl)-5'-AMP + diphosphate + H(+) [RHEA:22828]
Step 3 of 9: phosphoribosyl-AMP cyclohydrolase (EC 3.5.4.19); phosphoribosyl-ATP diphosphatase (EC 3.6.1.31). Genes: hisI (E9531_12775, A0A4S8EXN6)
  1-(5-phospho-beta-D-ribosyl)-5'-AMP + H2O = 1-(5-phospho-beta-D-ribosyl)-5-[(5-phospho-beta-D-ribosylamino)methylideneamino]imidazole-4-carboxamide [RHEA:20049]
  1-(5-phospho-beta-D-ribosyl)-ATP + H2O = 1-(5-phospho-beta-D-ribosyl)-5'-AMP + diphosphate + H(+) [RHEA:22828]
Step 4 of 9: 1-(5-phosphoribosyl)-5-[(5-phosphoribosylamino)methylideneamino]imidazole-4-carboxamide isomerase (EC 5.3.1.16). Genes: hisA (E9531_12760, A0A4S8EZ86)
  1-(5-phospho-beta-D-ribosyl)-5-[(5-phospho-beta-D-ribosylamino)methylideneamino]imidazole-4-carboxamide = 5-[(5-phospho-1-deoxy-D-ribulos-1-ylimino)methylamino]-1-(5-phospho-beta-D-ribosyl)imidazole-4-carboxamide [RHEA:15469]
Step 5 of 9: imidazole glycerol-phosphate synthase (EC 4.3.2.10). Genes: hisF (E9531_12770, A0A4S8EXF8)
  5-[(5-phospho-1-deoxy-D-ribulos-1-ylimino)methylamino]-1-(5-phospho-beta-D-ribosyl)imidazole-4-carboxamide + L-glutamine = D-erythro-1-(imidazol-4-yl)glycerol 3-phosphate + 5-amino-1-(5-phospho-beta-D-ribosyl)imidazole-4-carboxamide + L-glutamate + H(+) [RHEA:24793]
Step 5 of 9: imidazole glycerol-phosphate synthase (EC 4.3.2.10); glutaminase (EC 3.5.1.2). Genes: hisH (E9531_12755, A0A4S8EZT7)
  5-[(5-phospho-1-deoxy-D-ribulos-1-ylimino)methylamino]-1-(5-phospho-beta-D-ribosyl)imidazole-4-carboxamide + L-glutamine = D-erythro-1-(imidazol-4-yl)glycerol 3-phosphate + 5-amino-1-(5-phospho-beta-D-ribosyl)imidazole-4-carboxamide + L-glutamate + H(+) [RHEA:24793]
  L-glutamine + H2O = L-glutamate + NH4(+) [RHEA:15889]
Step 6 of 9: imidazoleglycerol-phosphate dehydratase (EC 4.2.1.19). Genes: hisB (E9531_12750, A0A4S8EWS5)
  D-erythro-1-(imidazol-4-yl)glycerol 3-phosphate = 3-(imidazol-4-yl)-2-oxopropyl phosphate + H2O [RHEA:11040]
Step 7 of 9: histidinol-phosphate transaminase (EC 2.6.1.9). Genes: hisC (E9531_06820, A0A4S8F6V3)
  L-histidinol phosphate + 2-oxoglutarate = 3-(imidazol-4-yl)-2-oxopropyl phosphate + L-glutamate [RHEA:23744]
Step 8 of 9: histidinol-phosphatase (EC 3.1.3.15). Genes: hisN (E9531_09910, A0A4S8F1F1)
  L-histidinol phosphate + H2O = L-histidinol + phosphate [RHEA:14465]
Step 9 of 9: histidinol dehydrogenase (EC 1.1.1.23). Genes: hisD (E9531_02245, A0A4S8FDN8)
  L-histidinol + 2 NAD(+) + H2O = L-histidine + 2 NADH + 3 H(+) [RHEA:20641]

Not placed at a step:
Other members. Genes: hisZ (E9531_04875, A0A4S8FDU1)
